Organism: Altererythrobacter epoxidivorans. Proteins placed by automatic annotation (unreviewed entries).

Sub-pathway: S-adenosyl-L-methionine from L-methionine
Step 1 of 1: methionine adenosyltransferase (EC 2.5.1.6). Genes: metK (AMC99_02779, A0A0M4MY80)
  L-methionine + ATP + H2O = S-adenosyl-L-methionine + phosphate + diphosphate [RHEA:21080]

Pathway: S-adenosyl-L-methionine biosynthesis (amino-acid biosynthesis) in Altererythrobacter epoxidivorans.
